Isopentenyl diphosphate biosynthesis via DXP pathway in Rubrobacter xylanophilus

Class: Isoprenoid biosynthesis. Proteins placed by automatic annotation (unreviewed entries).

Sub-pathway: isopentenyl diphosphate from 1-deoxy-D-xylulose 5-phosphate
Step 1 of 6: 1-deoxy-D-xylulose-5-phosphate reductoisomerase (EC 1.1.1.267). Genes: dxr (RxyAA322_07170, A0A510HJR8)
  2-C-methyl-D-erythritol 4-phosphate + NADP(+) = 1-deoxy-D-xylulose 5-phosphate + NADPH + H(+) [RHEA:13717]
Step 2 of 6: 2-C-methyl-D-erythritol 4-phosphate cytidylyltransferase (EC 2.7.7.60). Genes: ispD (RxyAA322_14580, A0A510HI40)
  2-C-methyl-D-erythritol 4-phosphate + CTP + H(+) = 4-CDP-2-C-methyl-D-erythritol + diphosphate [RHEA:13429]
Step 3 of 6: 4-(cytidine 5'-diphospho)-2-C-methyl-D-erythritol kinase (EC 2.7.1.148). Genes: ispE (RxyAA322_01690, A0A510HGE8)
  4-CDP-2-C-methyl-D-erythritol + ATP = 4-CDP-2-C-methyl-D-erythritol 2-phosphate + ADP + H(+) [RHEA:18437]
Step 4 of 6: 2-C-methyl-D-erythritol 2,4-cyclodiphosphate synthase (EC 4.6.1.12). Genes: ispF (RxyAA322_14570, A0A510HLZ4)
  4-CDP-2-C-methyl-D-erythritol 2-phosphate = 2-C-methyl-D-erythritol 2,4-cyclic diphosphate + CMP [RHEA:23864]
Step 5 of 6: (E)-4-hydroxy-3-methylbut-2-enyl-diphosphate synthase (flavodoxin) (EC 1.17.7.3). Genes: ispG (RxyAA322_07190, A0A510HHX4)
  (2E)-4-hydroxy-3-methylbut-2-enyl diphosphate + oxidized [flavodoxin] + H2O + 2 H(+) = 2-C-methyl-D-erythritol 2,4-cyclic diphosphate + reduced [flavodoxin] [RHEA:43604]
